One subsystem of KBase model GCF_000018305.1, a genome-scale metabolic model of Caldivirga maquilingensis IC-167: 18 reactions and 17 genes.
The model file names no subsystems; reactions are grouped by the subsystem or pathway that their identifiers have in BiGG, VMH, KEGG or MetaCyc, so a group may be only a fragment of its pathway.

1. ATP:shikimate 3-phosphotransferase, EC 2.7.1.71
   ATP + Shikimate <=> ADP + H+ + 3-phosphoshikimate  (cytosol)
   Genes: CMAQ_RS09565

2. Phosphoenolpyruvate:3-phosphoshikimate 5-O-(1-carboxyvinyl)-transferase, EC 2.5.1.19
   Phosphoenolpyruvate + 3-phosphoshikimate <=> Phosphate + 5-O--1-Carboxyvinyl-3-phosphoshikimate  (cytosol)
   Genes: aroA

3. 5-O-(1-Carboxyvinyl)-3-phosphoshikimate phosphate-lyase (chorismate-forming), EC 4.2.3.5
   5-O--1-Carboxyvinyl-3-phosphoshikimate => Phosphate + Chorismate  (cytosol)
   Genes: aroC

4. Chorismate pyruvate-lyase (amino-accepting), EC 4.1.3.27
   L-Glutamine + Chorismate => Pyruvate + L-Glutamate + H+ + Anthranilate  (cytosol)
   Genes: CMAQ_RS05325 and CMAQ_RS05330

5. N-(5-Phospho-D-ribosyl)anthranilate:pyrophosphate phosphoribosyl-transferase, EC 2.4.2.18
   Anthranilate + PRPP => PPi + H+ + N-5-phosphoribosyl-anthranilate  (cytosol)
   Genes: trpD

6. N-(5-Phospho-beta-D-ribosyl)anthranilate ketol-isomerase, EC 5.3.1.24
   N-5-phosphoribosyl-anthranilate <=> 1-(2-carboxyphenylamino)-1-deoxyribulose 5-phosphate  (cytosol)
   Genes: CMAQ_RS05335

7. 1-(2-Carboxyphenylamino)-1-deoxy-D-ribulose-5-phosphate carboxy-lyase(cyclizing), EC 4.1.1.48
   H+ + 1-(2-carboxyphenylamino)-1-deoxyribulose 5-phosphate => H2O + CO2 + Indoleglycerol phosphate  (cytosol)
   Genes: CMAQ_RS00685

8. (1S,2R)-1-C-(indol-3-yl)glycerol 3-phosphate D-glyceraldehyde-3-phosphate-lyase, EC 4.1.2.8, 4.2.1.20
   Indoleglycerol phosphate <=> Glyceraldehyde3-phosphate + indol  (cytosol)
   Genes: trpA and CMAQ_RS05345

9. L-serine hydro-lyase (adding indole; L-tryptophan-forming), EC 4.2.1.122, 4.2.1.20
   L-Serine + indol => H2O + L-Tryptophan  (cytosol)
   Genes: trpA and CMAQ_RS05345

10. chorismate pyruvate-lyase (amino-accepting; anthranilate-forming), EC 4.1.3.27
   NH3 + Chorismate => H2O + Pyruvate + H+ + Anthranilate  (cytosol)
   Genes: CMAQ_RS05325 and CMAQ_RS05330

11. Chorismate pyruvatemutase, EC 5.4.99.5
   Chorismate => Prephenate  (cytosol)

12. Prephenate:NAD+ oxidoreductase(decarboxylating), EC 1.3.1.12
   NAD + Prephenate => NADH + CO2 + p-hydroxyphenylpyruvate  (cytosol)
   Genes: CMAQ_RS04125

13. Prephenate:NADP+ oxidoreductase(decarboxylating), EC 1.3.1.13
   NADP + Prephenate => NADPH + CO2 + p-hydroxyphenylpyruvate  (cytosol)
   Genes: CMAQ_RS04125

14. prephenate hydro-lyase (decarboxylating; phenylpyruvate-forming), EC 4.2.1.51, 4.2.1.91
   H+ + Prephenate => H2O + CO2 + Phenylpyruvate  (cytosol)
   Genes: CMAQ_RS06900

15. Shikimate:NADP+ 3-oxidoreductase, EC 1.1.1.25, 1.1.1.282
   NADP + Shikimate <=> NADPH + H+ + 3-Dehydroshikimate  (cytosol)
   Genes: CMAQ_RS04110

16. Phosphoenolpyruvate:D-erythrose-4-phosphate C-(1-carboxyvinyl)transferase (phosphate hydrolysing, 2-carboxy-2-oxoethyl-forming), EC 2.5.1.54, 4.1.2.15
   H2O + Phosphoenolpyruvate + D-Erythrose4-phosphate => Phosphate + DAHP  (cytosol)
   Genes: aroF

17. 2-Dehydro-3-deoxy-D-arabino-heptonate 7-phosphate phosphate-lyase (cyclyzing), EC 4.2.3.4
   DAHP => Phosphate + 5-Dehydroquinate  (cytosol)
   Genes: CMAQ_RS04115

18. 3-Dehydroquinate hydro-lyase, EC 4.2.1.10
   5-Dehydroquinate => H2O + 3-Dehydroshikimate  (cytosol)
   Genes: aroD and CMAQ_RS03430

Genes: trpA, CMAQ_RS05345, CMAQ_RS09565, CMAQ_RS04125, CMAQ_RS04115, CMAQ_RS05325, CMAQ_RS05330, CMAQ_RS04110, CMAQ_RS06900, aroC, CMAQ_RS05335, trpD, aroA, aroD, CMAQ_RS03430, aroF, CMAQ_RS00685

Subsystem: Phenylalanine, tyrosine and tryptophan biosynthesis